Complex: Predicted complex SPE3-SPE4
Organism: Saccharomyces cerevisiae S288C
Complex Portal accession: CPX-27015

Components:
1. SPE3 (Spermidine synthase SPE3, UniProt Q12074)
2. SPE4 (Spermine synthase SPE4, UniProt Q12455)

Evidence: machine learning method evidence used in automatic assertion (ECO:0008004)